Glycine and Serine Metabolism in Marinomonas spartinae CECT 8886
Subsystem of EMBL GEMs Marinomonas spartinae CECT 8886, a genome-scale metabolic model of Marinomonas spartinae CECT 8886. It holds 12 reactions and 15 genes.
The model file names no subsystems; reactions are grouped by the subsystem or pathway that their identifiers have in BiGG, VMH, KEGG or MetaCyc, so a group may be only a fragment of its pathway.

1. D-serine dehydrogenase (DSERDHr)
   NADP+ + D-Serine <=> 2-Aminomalonate semialdehyde + H+ + NADPH  (cytosol)
   Genes: WP_067018820.1

2. L-serine dehydrogenase (LSERDHr), EC 1.1.1.276
   NADP+ + L-Serine <=> 2-Aminomalonate semialdehyde + H+ + NADPH  (cytosol)
   Genes: WP_067018820.1 or WP_067019236.1

3. Glycerate kinase (GLYCK2), EC 2.7.1.31
   ATP + (R)-Glycerate => D-Glycerate 2-phosphate + ADP + H+  (cytosol)
   Genes: WP_067015497.1

4. Phosphoglycerate dehydrogenase (PGCD), EC 1.1.1.95
   3-Phospho-D-glycerate + NAD+ => 3-Phosphohydroxypyruvate + H+ + NADH  (cytosol)
   Genes: WP_067011466.1 or WP_067013833.1

5. Phosphoserine transaminase (PSERT), EC 2.6.1.52
   3-Phosphohydroxypyruvate + L-Glutamate => 2-Oxoglutarate + O-Phospho-L-serine  (cytosol)
   Genes: WP_067016199.1

6. Phosphoserine phosphatase (L-serine) (PSP_L), EC 3.1.3.3
   H2O + O-Phospho-L-serine => Phosphate + L-Serine  (cytosol)
   Genes: WP_067012095.1 or WP_067018619.1

7. Glycine hydroxymethyltransferase, reversible (GHMT2r), EC 2.1.2.1
   L-Serine + 5,6,7,8-Tetrahydrofolate <=> Glycine + H2O + 5,10-Methylenetetrahydrofolate  (cytosol)
   Genes: WP_067017769.1

8. Glycine C-acetyltransferase (GLYAT), EC 2.3.1.37
   Acetyl-CoA + Glycine <=> L-2-Amino-3-oxobutanoate + CoA  (cytosol)
   Genes: WP_067019328.1 or WP_067019575.1

9. L-serine deaminase (SERD_L), EC 4.3.1.19
   L-Serine => Ammonium + Pyruvate  (cytosol)
   Genes: WP_083201047.1

10. Phospho-L-serine phosphatase (periplasmic) (PSP_Lpp), EC 3.1.3.3
   H2O + O-Phospho-L-serine => Phosphate + L-Serine  (periplasm)
   Genes: WP_083201058.1

11. D-serine deaminase (SERD_D), EC 4.3.1.18
   D-Serine => Ammonium + Pyruvate  (cytosol)
   Genes: WP_067019847.1

12. L-threonine dehydrogenase (THRD), EC 1.1.1.103
   NAD+ + L-Threonine => L-2-Amino-3-oxobutanoate + H+ + NADH  (cytosol)
   Genes: WP_067019326.1